Pathway: Glycerophospholipid metabolism - Butyrivibrio hungatei
KEGG pathway bhu00564
Organism: Butyrivibrio hungatei (Prokaryotes > Bacteria > Clostridia > Butyrivibrio)
Projected from a reference pathway through KEGG orthologs, so not all of it need apply to this organism.
Class: Metabolism > Lipid metabolism

Reactions
Phosphatidate => CDP-diacylglycerol. CTP + Phosphatidate <=> Diphosphate + CDP-diacylglycerol (R01799, EC 2.7.7.41). Catalysed by phosphatidate cytidylyltransferase: bhn_I0848.
sn-Glycero-3-phosphocholine => sn-Glycerol 3-phosphate + Choline. sn-Glycero-3-phosphocholine + H2O <=> Choline + sn-Glycerol 3-phosphate (R01030, EC 3.1.4.46). Catalysed by glycerophosphoryl diester phosphodiesterase: bhn_I2292.
sn-Glycerol 3-phosphate <=> Glycerone phosphate. sn-Glycerol 3-phosphate + NAD+ <=> Glycerone phosphate + NADH + H+ (R00842, EC 1.1.1.94). Catalysed by glycerol-3-phosphate dehydrogenase (NAD(P)+): bhn_I1283.
1-Acyl-sn-glycerol 3-phosphate => Phosphatidate. Phosphatidate + CoA <=> 1-Acyl-sn-glycerol 3-phosphate + Acyl-CoA (R02241, EC 2.3.1.51). Catalysed by 1-acyl-sn-glycerol-3-phosphate acyltransferase: bhn_I2613, bhn_I0396.
sn-Glycerol 3-phosphate <=> Glycerone phosphate. sn-Glycerol 3-phosphate + NADP+ <=> Glycerone phosphate + NADPH + H+ (R00844, EC 1.1.1.94). Catalysed by glycerol-3-phosphate dehydrogenase (NAD(P)+): bhn_I1283.
sn-Glycerol 3-phosphate <=> Glycerone phosphate. sn-Glycerol 3-phosphate + FAD <=> Glycerone phosphate + FADH2 (R00848, EC 1.1.5.3). Catalysed by glycerol-3-phosphate dehydrogenase: bhn_I1093.
sn-Glycerol 3-phosphate => 1-Acyl-sn-glycerol 3-phosphate. Acyl phosphate + sn-Glycerol 3-phosphate <=> 1-Acyl-sn-glycerol 3-phosphate + Orthophosphate (R12241, EC 2.3.1.275). Catalysed by acyl phosphate:glycerol-3-phosphate acyltransferase: bhn_I1282.
sn-Glycero-3-phosphoethanolamine => Ethanolamine + sn-Glycerol 3-phosphate. sn-Glycero-3-phosphoethanolamine + H2O <=> Ethanolamine + sn-Glycerol 3-phosphate (R01470, EC 3.1.4.46). Catalysed by glycerophosphoryl diester phosphodiesterase: bhn_I2292.
CDP-diacylglycerol => Phosphatidylglycerophosphate. CDP-diacylglycerol + sn-Glycerol 3-phosphate <=> CMP + Phosphatidylglycerophosphate (R01801, EC 2.7.8.5). Catalysed by CDP-diacylglycerol---glycerol-3-phosphate 3-phosphatidyltransferase: bhn_I1513.
